RNA biosynthesis > RNA polymerase II-dependent transcription > transcription termination > R-loop removal > type-1A topoisomerase (TOP3b)
Avicennia marina, MapMan bin assignment (PLAZA 5.0)

Identifier: 15.3.6.2.3
Parent bin: RNA biosynthesis > RNA polymerase II-dependent transcription > transcription termination > R-loop removal

Genes assigned to this bin (1):
- MSTRG.420
